L-Lactaldehyde Degradation (Aerobic) (SMP0360035)

Organism: Edwardsiella tarda ATCC 23685
Category: Metabolite Pathway / Metabolic
Propagated by homology from SMP0002085

Compounds and other labels in the diagram:
(S)-lactaldehyde; Hydrogen Ion; L-Lactic acid; NAD; NADH; oxidized electron acceptor; Pyruvic acid; reduced electron acceptor; Rhamnose; Water

Summary:
(S)-lactaldehyde is derived from degradation of L-fucose and rhamnose. (S)-lactaldehyde is converted to lactic acid by lactaldehyde dehydrogenase with NAD as cofactor. L-lactate dehydrogenase dehydrogenates lactic acid to pyruvic acid for the pathway of glycolysis and pyruvate dehydrogenase.